Ubiquinone biosynthesis in Scedosporium apiospermum

Class: Cofactor biosynthesis. Proteins placed by automatic annotation (unreviewed entries).

Member: 2-methoxy-6-polyprenyl-1,4-benzoquinol methylase (EC 2.1.1.201). Genes: COQ5 (SAPIO_CDS8217, A0A084FZ53)
  a 2-methoxy-6-(all-trans-polyprenyl)benzene-1,4-diol + S-adenosyl-L-methionine = a 5-methoxy-2-methyl-3-(all-trans-polyprenyl)benzene-1,4-diol + S-adenosyl-L-homocysteine + H(+) [RHEA:28286]
Member: 3-demethoxyubiquinol 3-hydroxylase (EC 1.14.99.60). Genes: COQ7 (SAPIO_CDS10847, A0A084FUP5)
  a 5-methoxy-2-methyl-3-(all-trans-polyprenyl)benzene-1,4-diol + AH2 + O2 = a 3-demethylubiquinol + A + H2O [RHEA:50908]
Member: 4-hydroxy-3-polyprenylbenzoate 5-hydroxylase (EC 1.14.15.45); 2-methoxy-6-polyprenylphenol 4-hydroxylase (EC 1.14.15.46). Genes: COQ6 (SAPIO_CDS3589, A0A084GB48)
  a 4-hydroxy-3-(all-trans-polyprenyl)benzoate + 2 reduced [2Fe-2S]-[ferredoxin] + O2 + 2 H(+) = a 3,4-dihydroxy-5-(all-trans-polyprenyl)benzoate + 2 oxidized [2Fe-2S]-[ferredoxin] + H2O [RHEA:81195]
  a 2-methoxy-6-(all-trans-polyprenyl)phenol + 2 reduced [2Fe-2S]-[ferredoxin] + O2 + 2 H(+) = a 2-methoxy-6-(all-trans-polyprenyl)benzene-1,4-diol + 2 oxidized [2Fe-2S]-[ferredoxin] + H2O [RHEA:81183]
Other members. Genes: SAPIO_CDS4530 (A0A084G8E0)
